Carbapenem biosynthesis - Vibrio fluvialis
KEGG pathway vfl00332
Organism: Vibrio fluvialis (Prokaryotes > Bacteria > other Gammaproteobacteria > Vibrio)
Genes are placed on KEGG's reference pathway by orthology. The organism may not use every step.
Only part of this genome's gene assignments is listed here.
Class: Metabolism > Biosynthesis of other secondary metabolites

[Reactions]
- L-Glutamate => L-Glutamyl 5-phosphate. ATP + L-Glutamate <=> ADP + L-Glutamyl 5-phosphate (R00239, EC 2.7.2.11). Catalysed by glutamate 5-kinase: AL536_09065.
- L-Glutamyl 5-phosphate => L-Glutamate 5-semialdehyde. L-Glutamate 5-semialdehyde + Orthophosphate + NADP+ <=> L-Glutamyl 5-phosphate + NADPH + H+ (R03313, EC 1.2.1.41). Catalysed by glutamate-5-semialdehyde dehydrogenase: AL536_09070.
